Pathway: Aminobenzoate degradation - Desulfomonile tiedjei
KEGG pathway dti00627
Organism: Desulfomonile tiedjei (Prokaryotes > Bacteria > Thermodesulfobacteriota > Desulfomonile)
Derived from the reference map by orthology, which does not show that the pathway is active here.
Class: Metabolism > Xenobiotics biodegradation and metabolism

[Reactions]
Benzoyl phosphate => Benzoate. Benzoyl phosphate + H2O <=> Benzoate + Orthophosphate (R01421, EC 3.6.1.7). Catalysed by acylphosphatase: Desti_2883.
Phenol => 4-Hydroxybenzoate. 4-Hydroxybenzoate <=> Phenol + CO2 (R01238, EC 4.1.1.61). Catalysed by flavin prenyltransferase: Desti_0828, Desti_3240.
Phenol => Phenolic phosphate. Phenol + ATP + H2O <=> Phenolic phosphate + AMP + Orthophosphate (R05625, EC 2.7.1.238). Catalysed by phenol phosphorylase subunit alpha: Desti_0829; phenol phosphorylase subunit beta: Desti_0830; phenol phosphorylase subunit delta gamma: Desti_0834.
Benzonitrile => Benzoate. Benzonitrile + 2 H2O <=> Benzoate + Ammonia (R05591, EC 3.5.5.1). Catalysed by nitrilase: Desti_5441.
